Multi-process regulation > circadian clock system > evening element regulation > clock factor (REVEILLE)
Tarenaya hassleriana, MapMan bin assignment (PLAZA 5.0)

Identifier: 27.1.6.2
Parent bin: Multi-process regulation > circadian clock system > evening element regulation

Genes assigned to this bin (7):
THA.LOC104800266, THA.LOC104816664, THA.LOC104817036, THA.LOC104817312, THA.LOC104825114, THA.LOC104825860, THA.LOC104826987
